IMP biosynthesis via de novo pathway in Stenotrophomonas panacihumi

Class: Purine metabolism. Proteins placed by automatic annotation (unreviewed entries).

Sub-pathway: IMP from 5-formamido-1-(5-phospho-D-ribosyl)imidazole-4-carboxamide
Step 1 of 1: IMP cyclohydrolase (EC 3.5.4.10); phosphoribosylaminoimidazolecarboxamide formyltransferase (EC 2.1.2.3). Genes: purH (ARC20_16105, A0A0Q9ZXY1)
  IMP + H2O = 5-formamido-1-(5-phospho-D-ribosyl)imidazole-4-carboxamide [RHEA:18445]
  (6R)-10-formyltetrahydrofolate + 5-amino-1-(5-phospho-beta-D-ribosyl)imidazole-4-carboxamide = 5-formamido-1-(5-phospho-D-ribosyl)imidazole-4-carboxamide + (6S)-5,6,7,8-tetrahydrofolate [RHEA:22192]

Sub-pathway: N(1)-(5-phospho-D-ribosyl)glycinamide from 5-phospho-alpha-D-ribose 1-diphosphate
Step 1 of 2: amidophosphoribosyltransferase (EC 2.4.2.14). Genes: purF (ARC20_11745, A0A0R0A8A3)
  5-phospho-beta-D-ribosylamine + L-glutamate + diphosphate = 5-phospho-alpha-D-ribose 1-diphosphate + L-glutamine + H2O [RHEA:14905]
Step 2 of 2: phosphoribosylamine--glycine ligase (EC 6.3.4.13). Genes: purD (ARC20_16115, A0A0R0A8W4)
  5-phospho-beta-D-ribosylamine + glycine + ATP = N(1)-(5-phospho-beta-D-ribosyl)glycinamide + ADP + phosphate + H(+) [RHEA:17453]

Sub-pathway: N(2)-formyl-N(1)-(5-phospho-D-ribosyl)glycinamide from N(1)-(5-phospho-D-ribosyl)glycinamide (10-formyl THF route)
Step 1 of 1: phosphoribosylglycinamide formyltransferase 1 (EC 2.1.2.2). Genes: purN (ARC20_03720, A0A0R0AZP3)
  N(1)-(5-phospho-beta-D-ribosyl)glycinamide + (6R)-10-formyltetrahydrofolate = N(2)-formyl-N(1)-(5-phospho-beta-D-ribosyl)glycinamide + (6S)-5,6,7,8-tetrahydrofolate + H(+) [RHEA:15053]

Sub-pathway: N(2)-formyl-N(1)-(5-phospho-D-ribosyl)glycinamide from N(1)-(5-phospho-D-ribosyl)glycinamide (formate route)
Step 1 of 1: phosphoribosylglycinamide formyltransferase 2 (EC 6.3.1.21). Genes: purT (ARC20_15015, A0A0R0ACD7)
  N(1)-(5-phospho-beta-D-ribosyl)glycinamide + formate + ATP = N(2)-formyl-N(1)-(5-phospho-beta-D-ribosyl)glycinamide + ADP + phosphate + H(+) [RHEA:24829]

Sub-pathway: 5-amino-1-(5-phospho-D-ribosyl)imidazole from N(2)-formyl-N(1)-(5-phospho-D-ribosyl)glycinamide
Step 1 of 2: phosphoribosylformylglycinamidine synthase (EC 6.3.5.3). Genes: purL (ARC20_07410, A0A0R0AU57)
  N(2)-formyl-N(1)-(5-phospho-beta-D-ribosyl)glycinamide + L-glutamine + ATP + H2O = 2-formamido-N(1)-(5-O-phospho-beta-D-ribosyl)acetamidine + L-glutamate + ADP + phosphate + H(+) [RHEA:17129]
Step 2 of 2: phosphoribosylformylglycinamidine cyclo-ligase (EC 6.3.3.1). Genes: purM (ARC20_03730, A0A0R0B1X0)
  2-formamido-N(1)-(5-O-phospho-beta-D-ribosyl)acetamidine + ATP = 5-amino-1-(5-phospho-beta-D-ribosyl)imidazole + ADP + phosphate + H(+) [RHEA:23032]

Sub-pathway: 5-amino-1-(5-phospho-D-ribosyl)imidazole-4-carboxylate from 5-amino-1-(5-phospho-D-ribosyl)imidazole (N5-CAIR route)
Step 1 of 2: 5-(carboxyamino)imidazole ribonucleotide synthase (EC 6.3.4.18). Genes: purK (ARC20_09870, A0A0R0AT36)
  5-amino-1-(5-phospho-beta-D-ribosyl)imidazole + hydrogencarbonate + ATP = 5-carboxyamino-1-(5-phospho-D-ribosyl)imidazole + ADP + phosphate + 2 H(+) [RHEA:19317]
Step 2 of 2: 5-(carboxyamino)imidazole ribonucleotide mutase (EC 5.4.99.18). Genes: purE (ARC20_09865, A0A0R0AM67)
  5-carboxyamino-1-(5-phospho-D-ribosyl)imidazole + H(+) = 5-amino-1-(5-phospho-D-ribosyl)imidazole-4-carboxylate [RHEA:13193]

Sub-pathway: 5-amino-1-(5-phospho-D-ribosyl)imidazole-4-carboxamide from 5-amino-1-(5-phospho-D-ribosyl)imidazole-4-carboxylate
Step 1 of 2: phosphoribosylaminoimidazolesuccinocarboxamide synthase (EC 6.3.2.6). Genes: purC (ARC20_11325, A0A0R0AAB3)
  5-amino-1-(5-phospho-D-ribosyl)imidazole-4-carboxylate + L-aspartate + ATP = (2S)-2-[5-amino-1-(5-phospho-beta-D-ribosyl)imidazole-4-carboxamido]succinate + ADP + phosphate + 2 H(+) [RHEA:22628]
Step 2 of 2: adenylosuccinate lyase (EC 4.3.2.2). Genes: ARC20_17695 (A0A0R0AQF7)
  (2S)-2-[5-amino-1-(5-phospho-beta-D-ribosyl)imidazole-4-carboxamido]succinate = 5-amino-1-(5-phospho-beta-D-ribosyl)imidazole-4-carboxamide + fumarate [RHEA:23920]
  N(6)-(1,2-dicarboxyethyl)-AMP = fumarate + AMP [RHEA:16853]

Sub-pathway: formate from 10-formyl-5,6,7,8-tetrahydrofolate
Step 1 of 1: formyltetrahydrofolate deformylase (EC 3.5.1.10). Genes: purU (ARC20_01315, A0A0R0A5S0)
  (6R)-10-formyltetrahydrofolate + H2O = (6S)-5,6,7,8-tetrahydrofolate + formate + H(+) [RHEA:19833]
